Chromatin organisation > DNA methylation > ROS1-mediated DNA demethylation > ROS1-recruitment complex
Coffea canephora, MapMan bin assignment (PLAZA 5.0)

Identifier: 12.5.3.2
Parent bin: Chromatin organisation > DNA methylation > ROS1-mediated DNA demethylation
Child terms with annotated genes: Chromatin organisation > DNA methylation > ROS1-mediated DNA demethylation > ROS1-recruitment complex > methylation reader component MBD7 (1); Chromatin organisation > DNA methylation > ROS1-mediated DNA demethylation > ROS1-recruitment complex > component IDM1 (1); Chromatin organisation > DNA methylation > ROS1-mediated DNA demethylation > ROS1-recruitment complex > component IDM2/IDM3 (1); Chromatin organisation > DNA methylation > ROS1-mediated DNA demethylation > ROS1-recruitment complex > transposon-derived factor HDP1 (1); Chromatin organisation > DNA methylation > ROS1-mediated DNA demethylation > ROS1-recruitment complex > transposon-derived factor HDP2 (1)

Chromatin organisation > DNA methylation > ROS1-mediated DNA demethylation > ROS1-recruitment complex > methylation reader component MBD7 (1):
- Cc01_g12300

Chromatin organisation > DNA methylation > ROS1-mediated DNA demethylation > ROS1-recruitment complex > component IDM1 (1):
Cc05_g11270

Chromatin organisation > DNA methylation > ROS1-mediated DNA demethylation > ROS1-recruitment complex > component IDM2/IDM3 (1):
Cc02_g33630

Chromatin organisation > DNA methylation > ROS1-mediated DNA demethylation > ROS1-recruitment complex > transposon-derived factor HDP1 (1):
- Cc02_g11170

Chromatin organisation > DNA methylation > ROS1-mediated DNA demethylation > ROS1-recruitment complex > transposon-derived factor HDP2 (1):
Cc10_g14290
